A KEGG organism pathway
Organism: Streptomyces fodineus (Prokaryotes > Bacteria > Actinomycetota > Streptomyces)
The steps and any description are KEGG's general ones. This genome's genes are matched to them by orthology.

Reaction sequence 1
Step 1: D-Glyceraldehyde 3-phosphate + Pyruvate <=> 1-Deoxy-D-xylulose 5-phosphate. Pyruvate + D-Glyceraldehyde 3-phosphate <=> 1-Deoxy-D-xylulose 5-phosphate + CO2 (R05636, EC 2.2.1.7). Catalysed by 1-deoxy-D-xylulose-5-phosphate synthase: BFF78_06400, BFF78_11045.
Step 2: 1-Deoxy-D-xylulose 5-phosphate => 2-C-Methyl-D-erythritol 4-phosphate. 2-C-Methyl-D-erythritol 4-phosphate + NADP+ <=> 1-Deoxy-D-xylulose 5-phosphate + NADPH + H+ (R05688, EC 1.1.1.267). Catalysed by 1-deoxy-D-xylulose-5-phosphate reductoisomerase: BFF78_12685.
Step 3: 2-C-Methyl-D-erythritol 4-phosphate => 4-(Cytidine 5'-diphospho)-2-C-methyl-D-erythritol. 2-C-Methyl-D-erythritol 4-phosphate + CTP <=> 4-(Cytidine 5'-diphospho)-2-C-methyl-D-erythritol + Diphosphate (R05633, EC 2.7.7.60). Catalysed by 2-C-methyl-D-erythritol 4-phosphate cytidylyltransferase: BFF78_23220.
Step 4: 4-(Cytidine 5'-diphospho)-2-C-methyl-D-erythritol => 2-Phospho-4-(cytidine 5'-diphospho)-2-C-methyl-D-erythritol. 4-(Cytidine 5'-diphospho)-2-C-methyl-D-erythritol + ATP <=> 2-Phospho-4-(cytidine 5'-diphospho)-2-C-methyl-D-erythritol + ADP (R05634, EC 2.7.1.148). Catalysed by 4-diphosphocytidyl-2-C-methyl-D-erythritol kinase: BFF78_24590.
Step 5: 2-Phospho-4-(cytidine 5'-diphospho)-2-C-methyl-D-erythritol => 2-C-Methyl-D-erythritol 2,4-cyclodiphosphate. 2-Phospho-4-(cytidine 5'-diphospho)-2-C-methyl-D-erythritol <=> 2-C-Methyl-D-erythritol 2,4-cyclodiphosphate + CMP (R05637, EC 4.6.1.12). Catalysed by 2-C-methyl-D-erythritol 2,4-cyclodiphosphate synthase: BFF78_23225.
Step 6: 2-C-Methyl-D-erythritol 2,4-cyclodiphosphate => 1-Hydroxy-2-methyl-2-butenyl 4-diphosphate. 2-C-Methyl-D-erythritol 2,4-cyclodiphosphate + 2 Reduced ferredoxin <=> 1-Hydroxy-2-methyl-2-butenyl 4-diphosphate + H2O + 2 Oxidized ferredoxin (R08689, EC 1.17.7.1). Catalysed by (E)-4-hydroxy-3-methylbut-2-enyl-diphosphate synthase: BFF78_06405, BFF78_12675. Alternatively: 1-Hydroxy-2-methyl-2-butenyl 4-diphosphate + H2O + Oxidized flavodoxin <=> 2-C-Methyl-D-erythritol 2,4-cyclodiphosphate + Reduced flavodoxin (R10859, EC 1.17.7.3). Catalysed by (E)-4-hydroxy-3-methylbut-2-enyl-diphosphate synthase: BFF78_06405, BFF78_12675.
Step 7: 1-Hydroxy-2-methyl-2-butenyl 4-diphosphate => Isopentenyl diphosphate. 1-Hydroxy-2-methyl-2-butenyl 4-diphosphate + 2 Reduced ferredoxin + 2 H+ <=> Isopentenyl diphosphate + 2 Oxidized ferredoxin + H2O (R05884, EC 1.17.7.4). Catalysed by 4-hydroxy-3-methylbut-2-en-1-yl diphosphate reductase: BFF78_15825.
Step 8: Isopentenyl diphosphate <=> Dimethylallyl diphosphate (R01123, EC 5.3.3.2). Catalysed by isopentenyl-diphosphate Delta-isomerase: BFF78_06490.

Reaction sequence 2
Step 1: Dimethylallyl diphosphate + Isopentenyl diphosphate => Geranyl diphosphate. Dimethylallyl diphosphate + Isopentenyl diphosphate <=> Diphosphate + Geranyl diphosphate (R01658, EC 2.5.1.1). Catalysed by geranylgeranyl diphosphate synthase, type I: BFF78_00625, BFF78_06425, BFF78_14735, BFF78_39185; geranylgeranyl diphosphate synthase, type II: BFF78_09955.
Step 2: Geranyl diphosphate + Isopentenyl diphosphate => trans,trans-Farnesyl diphosphate. Geranyl diphosphate + Isopentenyl diphosphate <=> Diphosphate + trans,trans-Farnesyl diphosphate (R02003, EC 2.5.1.10). Catalysed by geranylgeranyl diphosphate synthase, type I: BFF78_00625, BFF78_06425, BFF78_14735, BFF78_39185; geranylgeranyl diphosphate synthase, type II: BFF78_09955.
Step 3: trans,trans-Farnesyl diphosphate + Isopentenyl diphosphate => Geranylgeranyl diphosphate. trans,trans-Farnesyl diphosphate + Isopentenyl diphosphate <=> Diphosphate + Geranylgeranyl diphosphate (R02061, EC 2.5.1.29). Catalysed by geranylgeranyl diphosphate synthase, type I: BFF78_00625, BFF78_06425, BFF78_14735, BFF78_39185; geranylgeranyl diphosphate synthase, type II: BFF78_09955.

Further reactions
* Acetyl-CoA <=> Acetoacetyl-CoA. 2 Acetyl-CoA <=> CoA + Acetoacetyl-CoA (R00238, EC 2.3.1.16, 2.3.1.9). Catalysed by acetyl-CoA C-acetyltransferase: BFF78_06575, BFF78_14125, BFF78_24930, BFF78_38710, BFF78_38000.
* trans-Anhydromevalonate 5-phosphate => Isopentenyl phosphate. trans-Anhydromevalonate 5-phosphate <=> Isopentenyl phosphate + CO2 (R12895, EC 4.1.1.126). Catalysed by flavin prenyltransferase: BFF78_18370.
* Geranyl diphosphate + Isopentenyl diphosphate => 2-cis,6-trans-Farnesyl diphosphate. Geranyl diphosphate + Isopentenyl diphosphate <=> 2-cis,6-trans-Farnesyl diphosphate + Diphosphate (R08528, EC 2.5.1.68). Catalysed by short-chain Z-isoprenyl diphosphate synthase: BFF78_15960.
* 1-Hydroxy-2-methyl-2-butenyl 4-diphosphate => Dimethylallyl diphosphate. Dimethylallyl diphosphate + 2 Oxidized ferredoxin + H2O <=> 1-Hydroxy-2-methyl-2-butenyl 4-diphosphate + 2 Reduced ferredoxin + 2 H+ (R08210, EC 1.17.7.4). Catalysed by 4-hydroxy-3-methylbut-2-en-1-yl diphosphate reductase: BFF78_15825.
* trans,trans-Farnesyl diphosphate => di-trans,poly-cis-Undecaprenyl diphosphate. trans,trans-Farnesyl diphosphate + 8 Isopentenyl diphosphate <=> di-trans,poly-cis-Undecaprenyl diphosphate + 8 Diphosphate (R06447, EC 2.5.1.31). Catalysed by undecaprenyl diphosphate synthase: BFF78_28455.

Compounds on the reference map, across all species
Pyruvate; Acetyl-CoA; D-Glyceraldehyde 3-phosphate; Isopentenyl diphosphate; Dimethylallyl diphosphate; Acetoacetyl-CoA; Geranyl diphosphate; Geranylgeranyl diphosphate; (S)-3-Hydroxy-3-methylglutaryl-CoA; (R)-Mevalonate; trans,trans-Farnesyl diphosphate; (R)-5-Phosphomevalonate; (2E,6E)-Farnesol; (R)-5-Diphosphomevalonate; all-trans-Hexaprenyl diphosphate; cis-1,4-Polyisoprene; 2-trans,6-trans-Farnesal; all-trans-Nonaprenyl diphosphate; all-trans-Octaprenyl diphosphate; all-trans-Heptaprenyl diphosphate; all-trans-Pentaprenyl diphosphate; Protein C-terminal S-farnesyl-L-cysteine; di-trans,poly-cis-Undecaprenyl diphosphate; Protein C-terminal S-farnesyl-L-cysteine methyl ester; Phytyl diphosphate; ditrans,polycis-Polyprenyl diphosphate; Polyprenol; 2-C-Methyl-D-erythritol 4-phosphate; 4-(Cytidine 5'-diphospho)-2-C-methyl-D-erythritol; 2-Phospho-4-(cytidine 5'-diphospho)-2-C-methyl-D-erythritol; 1-Deoxy-D-xylulose 5-phosphate; 2-C-Methyl-D-erythritol 2,4-cyclodiphosphate; 1-Hydroxy-2-methyl-2-butenyl 4-diphosphate; Isoprene; 2-cis,6-trans-Farnesyl diphosphate; all-trans-Decaprenyl diphosphate; trans,octacis-Decaprenyl diphosphate; Farnesylcysteine; 2-cis,6-cis-Farnesyl diphosphate; tritrans,heptacis-Undecaprenyl diphosphate; trans,polycis-Polyprenyl diphosphate; S-Farnesyl protein; trans,trans-Farnesyl phosphate; Isopentenyl phosphate; (R)-Mevalonate 3-phosphate; (R)-Mevalonate 3,5-bisphosphate; trans-Anhydromevalonate 5-phosphate

Name of this pathway: Terpenoid backbone biosynthesis - Streptomyces fodineus
KEGG pathway spun00900
Class: Metabolism > Metabolism of terpenoids and polyketides

Terpenoids, also known as isoprenoids, are a large class of natural products consisting of isoprene (C5) units. There are two biosynthetic pathways, the mevalonate pathway and the non-mevalonate pathway or the MEP/DOXP pathway, for the terpenoid building blocks: isopentenyl diphosphate (IPP) and dimethylallyl diphosphate (DMAPP). The action of prenyltransferases then generates higher-order building blocks: geranyl diphosphate (GPP), farsenyl diphosphate (FPP), and geranylgeranyl diphosphate (GGPP), which are the precursors of monoterpenoids (C10), sesquiterpenoids (C15), and diterpenoids (C20), respectively. Condensation of these building blocks gives rise to the precursors of sterols (C30) and carotenoids (C40). The MEP/DOXP pathway is absent in higher animals and fungi, but in green plants the MEP/DOXP and mevalonate pathways co-exist in separate cellular compartments. The MEP/DOXP pathway, operating in the plastids, is responsible for the formation of essential oil monoterpenes and linalyl acetate, some sesquiterpenes, diterpenes, and carotenoids and phytol. The mevalonate pathway, operating in the cytosol, gives rise to triterpenes, sterols, and most sesquiterpenes.

Modules complete in this genome
* C10-C20 isoprenoid biosynthesis, bacteria (M00364)
* C10-C20 isoprenoid biosynthesis, archaea (M00365)
* C5 isoprenoid biosynthesis, non-mevalonate pathway (M00096)

Related pathways
* Glycolysis / Gluconeogenesis; Ubiquinone and other terpenoid-quinone biosynthesis; Cysteine and methionine metabolism; Carotenoid biosynthesis; Sesquiterpenoid and triterpenoid biosynthesis
